Chorismate biosynthesis in Endobacterium cereale

Class: Metabolic intermediate biosynthesis. Proteins placed by automatic annotation (unreviewed entries).

Sub-pathway: chorismate from D-erythrose 4-phosphate and phosphoenolpyruvate
Step 2 of 7: 3-dehydroquinate synthase (EC 4.2.3.4). Genes: aroB (GAO09_17525, A0A6A8AAS4)
  7-phospho-2-dehydro-3-deoxy-D-arabino-heptonate = 3-dehydroquinate + phosphate [RHEA:21968]
Step 3 of 7: 3-dehydroquinate dehydratase (EC 4.2.1.10). Genes: aroQ (GAO09_06805, A0A6A8A4J8), aroQ (GAO09_19675, A0A6A8AAG8)
  3-dehydroquinate = 3-dehydroshikimate + H2O [RHEA:21096]
Step 4 of 7: shikimate dehydrogenase (NADP(+)) (EC 1.1.1.25). Genes: aroE (GAO09_08095, A0A6A8A570)
  shikimate + NADP(+) = 3-dehydroshikimate + NADPH + H(+) [RHEA:17737]
Step 5 of 7: shikimate kinase (EC 2.7.1.71). Genes: aroK (GAO09_17530, A0A6A8ADM0)
  shikimate + ATP = 3-phosphoshikimate + ADP + H(+) [RHEA:13121]
Step 6 of 7: 3-phosphoshikimate 1-carboxyvinyltransferase (EC 2.5.1.19). Genes: aroA (GAO09_16590, A0A6A8A8R3)
  3-phosphoshikimate + phosphoenolpyruvate = 5-O-(1-carboxyvinyl)-3-phosphoshikimate + phosphate [RHEA:21256]
Step 7 of 7: chorismate synthase (EC 4.2.3.5). Genes: aroC (GAO09_16260, A0A6A8AA48)
  5-O-(1-carboxyvinyl)-3-phosphoshikimate = chorismate + phosphate [RHEA:21020]
